L-threonine degradation via oxydo-reductase pathway in Pseudoduganella armeniaca

Class: Amino-acid degradation. Proteins placed by automatic annotation (unreviewed entries).

Sub-pathway: glycine from L-threonine
Step 2 of 2: glycine C-acetyltransferase (EC 2.3.1.29). Genes: kbl (C9I28_15810, A0A2R4CBE0)
  glycine + acetyl-CoA = (2S)-2-amino-3-oxobutanoate + CoA [RHEA:20736]
